A KEGG organism pathway
Organism: Edwardsiella tarda (Prokaryotes > Bacteria > Enterobacteria > Edwardsiella)
Derived from the reference map by orthology, which does not show that the pathway is active here.

[Reactions]
  Benzoyl phosphate => Benzoate. Benzoyl phosphate + H2O <=> Benzoate + Orthophosphate (R01421, EC 3.6.1.7). Catalysed by acylphosphatase: ETAF_1194.
  Phenol => 4-Hydroxybenzoate. 4-Hydroxybenzoate <=> Phenol + CO2 (R01238, EC 4.1.1.61). Catalysed by flavin prenyltransferase: ubiX (ETAF_2178).
  3-Hydroxy-5-oxohexanoate => 3-Hydroxy-5-oxohexanoyl-CoA. 3-Hydroxy-5-oxohexanoate + Acetyl-CoA <=> 3-Hydroxy-5-oxohexanoyl-CoA + Acetate (R07832, EC 2.8.3.8). Catalysed by acetate CoA/acetoacetate CoA-transferase alpha subunit: pcaI (ETAF_1916), ETAF_1820; acetate CoA/acetoacetate CoA-transferase beta subunit: ETAF_1821, ETAF_1917.

Name of this pathway: Aminobenzoate degradation - Edwardsiella tarda
KEGG pathway etd00627
Class: Metabolism > Xenobiotics biodegradation and metabolism
